Siroheme biosynthesis in Halalkalibacter krulwichiae

Class: Porphyrin-containing compound metabolism. Proteins placed by automatic annotation (unreviewed entries).

Sub-pathway: sirohydrochlorin from precorrin-2
Step 1 of 1: precorrin-2 dehydrogenase (EC 1.3.1.76). Genes: sirC (BkAM31D_06050, A0A1X9MD15)
  precorrin-2 + NAD(+) = sirohydrochlorin + NADH + 2 H(+) [RHEA:15613]
